MapMan bin: RNA processing > RNA modification > acetylation
Species: Secale cereale
Database: MapMan bin assignment (PLAZA 5.0)
Identifier: 16.5.9
Parent bin: RNA processing > RNA modification
Child terms with annotated genes: RNA processing > RNA modification > acetylation > tRNA/rRNA cytidine acetyltransferase (2); RNA processing > RNA modification > acetylation > adaptor protein (2)

RNA processing > RNA modification > acetylation > tRNA/rRNA cytidine acetyltransferase (2):
GWHGASIY022112, GWHGASIY037970

RNA processing > RNA modification > acetylation > adaptor protein (2):
- GWHGASIY006567
- GWHGASIY006542
